Organism: Pseudomonas nabeulensis. Proteins placed by automatic annotation (unreviewed entries).

Other members. Genes: treZ (DYL61_19230, A0A4Z0AYL9)

Pathway: trehalose biosynthesis (glycan biosynthesis) in Pseudomonas nabeulensis.
